Fatty acid synthesis in Aeromonas hydrophila AH10
Subsystem of AGORA2 Aeromonas hydrophila AH10, a genome-scale metabolic model of Aeromonas hydrophila AH10, version 2.01. It holds 125 reactions and 20 genes.

- 2-Methylprop-2-enoyl-CoA + H2O -> (S)-3-Hydroxyisobutyryl-CoA in the cytosol. 3-hydroxyacyl-CoA dehydratase (3-hydroxyisobutyryl-CoA) (EC 4.2.1.17), encoded by Aeromonas_hydrophila_AH10__.RAST.CDS.4513 or Aeromonas_hydrophila_AH10__.RAST.CDS.1999 or Aeromonas_hydrophila_AH10__.RAST.CDS.2071 or Aeromonas_hydrophila_AH10__.RAST.CDS.1980 or Aeromonas_hydrophila_AH10__.RAST.CDS.676.
- (R)-3-hydroxybutanoyl-CoA(4-) <-> crotonoyl-CoA(4-) + H2O in the cytosol. 3-hydroxyacyl-CoA ((R)-3-hydroxybutanoyl-CoA) (EC 4.2.1.55), encoded by Aeromonas_hydrophila_AH10__.RAST.CDS.2489.
- (S)-3-hydroxybutanoyl-CoA(4-) <-> crotonoyl-CoA(4-) + H2O in the cytosol. 3-hydroxyacyl-CoA dehydratase (3-hydroxybutanoyl-CoA) (EC 4.2.1.17), encoded by Aeromonas_hydrophila_AH10__.RAST.CDS.676 or Aeromonas_hydrophila_AH10__.RAST.CDS.1980 or Aeromonas_hydrophila_AH10__.RAST.CDS.2071 or Aeromonas_hydrophila_AH10__.RAST.CDS.1999 or Aeromonas_hydrophila_AH10__.RAST.CDS.4513.
- 2-methylcrotonoyl-CoA(4-) + H2O <-> (2S,3S)-3-hydroxy-2-methylbutanoyl-CoA(4-) in the cytosol. 2-Methylprop-2-enoyl-CoA (2-Methylbut-2-enoyl-CoA) (EC 4.2.1.17), encoded by Aeromonas_hydrophila_AH10__.RAST.CDS.1999 or Aeromonas_hydrophila_AH10__.RAST.CDS.2071 or Aeromonas_hydrophila_AH10__.RAST.CDS.1980 or Aeromonas_hydrophila_AH10__.RAST.CDS.4513 or Aeromonas_hydrophila_AH10__.RAST.CDS.676.
- (2S,3S)-3-hydroxy-2-methylbutanoyl-CoA(4-) + NAD+ <-> 2-methylacetoacetyl-CoA(4-) + H+ + NADH in the cytosol. 3-hydroxyacyl-CoA dehydrogenase (2-Methylacetoacetyl-CoA) (EC 1.1.1.35), encoded by (Aeromonas_hydrophila_AH10__.RAST.CDS.4513 or Aeromonas_hydrophila_AH10__.RAST.CDS.2071) and unknown gene.
- ATP + CoA + tetradecanoate (n-C14:0) -> AMP + Diphosphate + Tetradecanoyl-CoA (n-C14:0CoA) in the cytosol. Fatty-Acid- Coenzyme A Ligase (Tetradecanoate) (EC 6.2.1.3), encoded by Aeromonas_hydrophila_AH10__.RAST.CDS.1105 or Aeromonas_hydrophila_AH10__.RAST.CDS.3920 or Aeromonas_hydrophila_AH10__.RAST.CDS.2120 or Aeromonas_hydrophila_AH10__.RAST.CDS.2625 or Aeromonas_hydrophila_AH10__.RAST.CDS.3701.
- ATP + CoA + Hexadecanoate (n-C16:0) -> AMP + Palmitoyl-CoA (n-C16:0CoA) + Diphosphate in the cytosol. C160 Fatty Acid Activation (EC 6.2.1.3), encoded by Aeromonas_hydrophila_AH10__.RAST.CDS.1105 or Aeromonas_hydrophila_AH10__.RAST.CDS.2120 or Aeromonas_hydrophila_AH10__.RAST.CDS.3920 or Aeromonas_hydrophila_AH10__.RAST.CDS.2625 or Aeromonas_hydrophila_AH10__.RAST.CDS.3701.
- ATP + CoA + Hexadecenoate (n-C16:1) <-> AMP + Hexadecenoyl-CoA (n-C16:1CoA) + Diphosphate in the cytosol. Fatty-Acid- Coenzyme A Ligase (Hexadecenoate), encoded by Aeromonas_hydrophila_AH10__.RAST.CDS.3701 or Aeromonas_hydrophila_AH10__.RAST.CDS.2625 or Aeromonas_hydrophila_AH10__.RAST.CDS.3920 or Aeromonas_hydrophila_AH10__.RAST.CDS.2120 or Aeromonas_hydrophila_AH10__.RAST.CDS.1105.
- ATP + CoA + octadecanoate (n-C18:0) -> AMP + Diphosphate + Stearoyl-CoA (n-C18:0CoA) in the cytosol. C180 Fatty Acid Activation (EC 6.2.1.3), encoded by Aeromonas_hydrophila_AH10__.RAST.CDS.1105 or Aeromonas_hydrophila_AH10__.RAST.CDS.2625 or Aeromonas_hydrophila_AH10__.RAST.CDS.2120 or Aeromonas_hydrophila_AH10__.RAST.CDS.3920 or Aeromonas_hydrophila_AH10__.RAST.CDS.3701.
- ATP + CoA + octadecenoate (n-C18:1) -> AMP + Octadecenoyl-CoA (n-C18:1CoA) + Diphosphate in the cytosol. C181 Fatty Acid Activation (EC 6.2.1.3), encoded by Aeromonas_hydrophila_AH10__.RAST.CDS.2625 or Aeromonas_hydrophila_AH10__.RAST.CDS.3920 or Aeromonas_hydrophila_AH10__.RAST.CDS.2120 or Aeromonas_hydrophila_AH10__.RAST.CDS.1105 or Aeromonas_hydrophila_AH10__.RAST.CDS.3701.
- ATP + CoA + Fatty acid (Anteiso-C15:0) <-> fa4coa,Anteiso-C15:0 CoA Anteisopentadecanoyl-CoA + AMP + Diphosphate in the cytosol. fatty-acid--CoA ligase (ANTEISO15) (EC 6.2.1.3), encoded by Aeromonas_hydrophila_AH10__.RAST.CDS.2120 or Aeromonas_hydrophila_AH10__.RAST.CDS.3920 or Aeromonas_hydrophila_AH10__.RAST.CDS.2625 or Aeromonas_hydrophila_AH10__.RAST.CDS.1105 or Aeromonas_hydrophila_AH10__.RAST.CDS.3701.
- ATP + CoA + Fatty acid (Anteiso-C17:0) <-> fa12coa,Anteiso-C17:0 CoA Anteisoheptadecanoyl-CoA + AMP + Diphosphate in the cytosol. fatty-acid--CoA ligase (ANTEISO17) (EC 6.2.1.3), encoded by Aeromonas_hydrophila_AH10__.RAST.CDS.3701 or Aeromonas_hydrophila_AH10__.RAST.CDS.1105 or Aeromonas_hydrophila_AH10__.RAST.CDS.2625 or Aeromonas_hydrophila_AH10__.RAST.CDS.3920 or Aeromonas_hydrophila_AH10__.RAST.CDS.2120.
- ATP + CoA + Fatty acid (Iso-C14:0) <-> AMP + fa1coa,Iso-C14:0 CoA Isotetradecanoyl-CoA + Diphosphate in the cytosol. fatty-acid--CoA ligase (ISO14) (EC 6.2.1.3), encoded by Aeromonas_hydrophila_AH10__.RAST.CDS.1105 or Aeromonas_hydrophila_AH10__.RAST.CDS.3920 or Aeromonas_hydrophila_AH10__.RAST.CDS.2120 or Aeromonas_hydrophila_AH10__.RAST.CDS.2625 or Aeromonas_hydrophila_AH10__.RAST.CDS.3701.
- ATP + CoA + Fatty acid (Iso-C15:0) <-> AMP + fa3coa,Iso-C15:0 CoA Isopentadecanoyl-CoA + Diphosphate in the cytosol. fatty-acid--CoA ligase (ISO15) (EC 6.2.1.3), encoded by Aeromonas_hydrophila_AH10__.RAST.CDS.3701 or Aeromonas_hydrophila_AH10__.RAST.CDS.2120 or Aeromonas_hydrophila_AH10__.RAST.CDS.3920 or Aeromonas_hydrophila_AH10__.RAST.CDS.2625 or Aeromonas_hydrophila_AH10__.RAST.CDS.1105.
- ATP + CoA + Fatty acid (iso-C16:0) <-> AMP + fa6coa,Iso-C16:0 CoA Isohexadecanoyl-CoA + Diphosphate in the cytosol. fatty-acid--CoA ligase (ISO16) (EC 6.2.1.3), encoded by Aeromonas_hydrophila_AH10__.RAST.CDS.3701 or Aeromonas_hydrophila_AH10__.RAST.CDS.3920 or Aeromonas_hydrophila_AH10__.RAST.CDS.2120 or Aeromonas_hydrophila_AH10__.RAST.CDS.2625 or Aeromonas_hydrophila_AH10__.RAST.CDS.1105.
- ATP + CoA + Fatty acid (Iso-C17:0) <-> AMP + fa11coa, Iso-C17:0 CoA Isoheptadecanoyl-CoA + Diphosphate in the cytosol. fatty-acid--CoA ligase (ISO17) (EC 6.2.1.3), encoded by Aeromonas_hydrophila_AH10__.RAST.CDS.3920 or Aeromonas_hydrophila_AH10__.RAST.CDS.2120 or Aeromonas_hydrophila_AH10__.RAST.CDS.2625 or Aeromonas_hydrophila_AH10__.RAST.CDS.1105 or Aeromonas_hydrophila_AH10__.RAST.CDS.3701.
- Acetoacetyl-CoA + H+ + NADH <-> (S)-3-hydroxybutanoyl-CoA(4-) + NAD+ in the cytosol. 3-hydroxyacyl-CoA dehydrogenase (acetoacetyl-CoA) (EC 1.1.1.35), encoded by (Aeromonas_hydrophila_AH10__.RAST.CDS.2071 or Aeromonas_hydrophila_AH10__.RAST.CDS.4513) and unknown gene.
- 3-Oxohexanoyl-CoA + H+ + NADH <-> (S)-3-Hydroxyhexanoyl-CoA + NAD+ in the cytosol. 3-hydroxyacyl-CoA dehydrogenase (3-oxohexanoyl-CoA) (EC 1.1.1.35), encoded by (Aeromonas_hydrophila_AH10__.RAST.CDS.4513 or Aeromonas_hydrophila_AH10__.RAST.CDS.2071) and unknown gene.
- 3-Oxooctanoyl-CoA + H+ + NADH <-> (S)-3-Hydroxyoctanoyl-CoA + NAD+ in the cytosol. 3-hydroxyacyl-CoA dehydrogenase (3-oxooctanoyl-CoA) (EC 1.1.1.35), encoded by unknown gene and (Aeromonas_hydrophila_AH10__.RAST.CDS.4513 or Aeromonas_hydrophila_AH10__.RAST.CDS.2071).
- (S)-3-Hydroxyoctanoyl-CoA <-> H2O + trans-Oct-2-enoyl-CoA in the cytosol. 3-hydroxyacyl-CoA dehydratase (3-hydroxyoctanoyl-CoA) (EC 4.2.1.17), encoded by Aeromonas_hydrophila_AH10__.RAST.CDS.4513 or Aeromonas_hydrophila_AH10__.RAST.CDS.1999 or Aeromonas_hydrophila_AH10__.RAST.CDS.2071 or Aeromonas_hydrophila_AH10__.RAST.CDS.1980 or Aeromonas_hydrophila_AH10__.RAST.CDS.676.
- H+ + NADH + trans-Oct-2-enoyl-CoA -> NAD+ + Octanoyl-CoA (n-C8:0CoA) in the cytosol. acyl-CoA dehydrogenase (octanoyl-CoA), reversed (EC 1.3.8.7, 1.3.8.8), encoded by Aeromonas_hydrophila_AH10__.RAST.CDS.3037 or Aeromonas_hydrophila_AH10__.RAST.CDS.3270.
- 3-Oxodecanoyl-CoA + H+ + NADH <-> (S)-3-Hydroxydecanoyl-CoA + NAD+ in the cytosol. 3-hydroxyacyl-CoA dehydrogenase (3-oxodecanoyl-CoA) (EC 1.1.1.35), encoded by unknown gene and (Aeromonas_hydrophila_AH10__.RAST.CDS.4513 or Aeromonas_hydrophila_AH10__.RAST.CDS.2071).
- (S)-3-Hydroxydecanoyl-CoA <-> trans-Dec-2-enoyl-CoA + H2O in the cytosol. 3-hydroxyacyl-CoA dehydratase (3-hydroxydecanoyl-CoA) (EC 4.2.1.17), encoded by Aeromonas_hydrophila_AH10__.RAST.CDS.676 or Aeromonas_hydrophila_AH10__.RAST.CDS.4513 or Aeromonas_hydrophila_AH10__.RAST.CDS.2071 or Aeromonas_hydrophila_AH10__.RAST.CDS.1999 or Aeromonas_hydrophila_AH10__.RAST.CDS.1980.
- trans-Dec-2-enoyl-CoA + H+ + NADH -> Decanoyl-CoA (n-C10:0CoA) + NAD+ in the cytosol. acyl-CoA dehydrogenase (decanoyl-CoA), reversed (EC 1.3.8.7, 1.3.8.8), encoded by Aeromonas_hydrophila_AH10__.RAST.CDS.3270 or Aeromonas_hydrophila_AH10__.RAST.CDS.3037.
- 3-Oxododecanoyl-CoA + H+ + NADH <-> (S)-3-Hydroxydodecanoyl-CoA + NAD+ in the cytosol. 3-hydroxyacyl-CoA dehydrogenase (3-oxododecanoyl-CoA) (EC 1.1.1.35), encoded by (Aeromonas_hydrophila_AH10__.RAST.CDS.4513 or Aeromonas_hydrophila_AH10__.RAST.CDS.2071) and unknown gene.
- (S)-3-Hydroxydodecanoyl-CoA <-> trans-Dodec-2-enoyl-CoA + H2O in the cytosol. 3-hydroxyacyl-CoA dehydratase (3-hydroxydodecanoyl-CoA) (EC 4.2.1.17), encoded by Aeromonas_hydrophila_AH10__.RAST.CDS.676 or Aeromonas_hydrophila_AH10__.RAST.CDS.4513 or Aeromonas_hydrophila_AH10__.RAST.CDS.1980 or Aeromonas_hydrophila_AH10__.RAST.CDS.2071 or Aeromonas_hydrophila_AH10__.RAST.CDS.1999.
- trans-Dodec-2-enoyl-CoA + H+ + NADH -> Dodecanoyl-CoA (n-C12:0CoA) + NAD+ in the cytosol. acyl-CoA dehydrogenase (dodecanoyl-CoA), reversed (EC 1.3.8.7, 1.3.8.8), encoded by Aeromonas_hydrophila_AH10__.RAST.CDS.3037 or Aeromonas_hydrophila_AH10__.RAST.CDS.3270.
- 3-Oxotetradecanoyl-CoA + H+ + NADH <-> (S)-3-Hydroxytetradecanoyl-CoA + NAD+ in the cytosol. 3-hydroxyacyl-CoA dehydrogenase (3-oxotetradecanoyl-CoA) (EC 1.1.1.35), encoded by unknown gene and (Aeromonas_hydrophila_AH10__.RAST.CDS.4513 or Aeromonas_hydrophila_AH10__.RAST.CDS.2071).
- (S)-3-Hydroxytetradecanoyl-CoA <-> H2O + trans-Tetradec-2-enoyl-CoA in the cytosol. 3-hydroxyacyl-CoA dehydratase (3-hydroxytetradecanoyl-CoA) (EC 4.2.1.17), encoded by Aeromonas_hydrophila_AH10__.RAST.CDS.676 or Aeromonas_hydrophila_AH10__.RAST.CDS.1980 or Aeromonas_hydrophila_AH10__.RAST.CDS.1999 or Aeromonas_hydrophila_AH10__.RAST.CDS.2071 or Aeromonas_hydrophila_AH10__.RAST.CDS.4513.
- H+ + NADH + trans-Tetradec-2-enoyl-CoA -> NAD+ + Tetradecanoyl-CoA (n-C14:0CoA) in the cytosol. acyl-CoA dehydrogenase (tetradecanoyl-CoA), reversed (EC 1.3.8.7, 1.3.8.8), encoded by Aeromonas_hydrophila_AH10__.RAST.CDS.3037 or Aeromonas_hydrophila_AH10__.RAST.CDS.3270.
- 3-oxopalmitoyl-CoA(4-) + H+ + NADH <-> (S)-3-Hydroxyhexadecanoyl-CoA + NAD+ in the cytosol. 3-hydroxyacyl-CoA dehydrogenase (3-oxohexadecanoyl-CoA) (EC 1.1.1.35), encoded by unknown gene and (Aeromonas_hydrophila_AH10__.RAST.CDS.2071 or Aeromonas_hydrophila_AH10__.RAST.CDS.4513).
- (S)-3-Hydroxyhexadecanoyl-CoA <-> H2O + trans-Hexadec-2-enoyl-CoA in the cytosol. 3-hydroxyacyl-CoA dehydratase (3-hydroxyhexadecanoyl-CoA) (EC 4.2.1.17), encoded by Aeromonas_hydrophila_AH10__.RAST.CDS.4513 or Aeromonas_hydrophila_AH10__.RAST.CDS.1980 or Aeromonas_hydrophila_AH10__.RAST.CDS.2071 or Aeromonas_hydrophila_AH10__.RAST.CDS.1999 or Aeromonas_hydrophila_AH10__.RAST.CDS.676.
- H+ + trans-Hexadec-2-enoyl-CoA + NADH -> NAD+ + Palmitoyl-CoA (n-C16:0CoA) in the cytosol. acyl-CoA dehydrogenase (hexadecanoyl-CoA), irreversible (EC 1.3.8.7, 1.3.8.8), encoded by Aeromonas_hydrophila_AH10__.RAST.CDS.3037 or Aeromonas_hydrophila_AH10__.RAST.CDS.3270.
- (3S)-3-Hydroxyadipyl-CoA + NAD+ -> H+ + NADH + 3-Oxoadipyl-CoA in the cytosol. 3-hydroxyadipyl-CoA dehydrogenase (NADH) (EC 1.1.1.35), encoded by (Aeromonas_hydrophila_AH10__.RAST.CDS.4513 or Aeromonas_hydrophila_AH10__.RAST.CDS.2071) and unknown gene.
- (R)-3-Hydroxydecanoyl-[acyl-carrier protein] -> H2O + trans-Dec-2-enoyl-[acyl-carrier protein] in the cytosol. 3-hydroxyacyl-[acyl-carrier-protein] dehydratase (n-C10:0) (EC 4.2.1.59), no gene assigned.
- H+ + NADH + trans-Dec-2-enoyl-[acyl-carrier protein] -> Decanoyl-ACP (n-C10:0ACP) + NAD+ in the cytosol. enoyl-[acyl-carrier-protein] reductase (NADH) (n-C10:0) (EC 1.3.1.9), no gene assigned.
- Decanoyl-ACP (n-C10:0ACP) + H+ + Malonyl-[acyl-carrier protein] -> 3-Oxododecanoyl-[acyl-carrier protein] + acyl carrier protein + CO2 in the cytosol. 3-oxoacyl-[acyl-carrier-protein] synthase (n-C12:0) (EC 2.3.1.41), encoded by ((Aeromonas_hydrophila_AH10__.RAST.CDS.3597 or Aeromonas_hydrophila_AH10__.RAST.CDS.2301) and Aeromonas_hydrophila_AH10__.RAST.CDS.2305) or Aeromonas_hydrophila_AH10__.RAST.CDS.2597.
- 3-Oxododecanoyl-[acyl-carrier protein] + H+ + NADPH <-> (R)-3-Hydroxydodecanoyl-[acyl-carrier protein] + NADP+ in the cytosol. 3-oxoacyl-[acyl-carrier-protein] reductase (n-C12:0) (EC 1.1.1.100), encoded by Aeromonas_hydrophila_AH10__.RAST.CDS.321 or Aeromonas_hydrophila_AH10__.RAST.CDS.2303 or Aeromonas_hydrophila_AH10__.RAST.CDS.2328.
- (R)-3-Hydroxydodecanoyl-[acyl-carrier protein] -> H2O + trans-Dodec-2-enoyl-[acyl-carrier protein] in the cytosol. 3-hydroxyacyl-[acyl-carrier-protein] dehydratase (n-C12:0) (EC 4.2.1.59), no gene assigned.
- H+ + NADH + trans-Dodec-2-enoyl-[acyl-carrier protein] -> Dodecanoyl-ACP (n-C12:0ACP) + NAD+ in the cytosol. enoyl-[acyl-carrier-protein] reductase (NADH) (n-C12:0) (EC 1.3.1.9), no gene assigned.
- Dodecanoyl-ACP (n-C12:0ACP) + H+ + Malonyl-[acyl-carrier protein] -> 3-Oxotetradecanoyl-[acyl-carrier protein] + acyl carrier protein + CO2 in the cytosol. 3-oxoacyl-[acyl-carrier-protein] synthase (n-C14:0) (EC 2.3.1.41), encoded by (Aeromonas_hydrophila_AH10__.RAST.CDS.2305 and (Aeromonas_hydrophila_AH10__.RAST.CDS.2301 or Aeromonas_hydrophila_AH10__.RAST.CDS.3597)) or Aeromonas_hydrophila_AH10__.RAST.CDS.2597.
- 3-Oxotetradecanoyl-[acyl-carrier protein] + H+ + NADPH <-> (R)-3-Hydroxytetradecanoyl-[acyl-carrier protein] + NADP+ in the cytosol. 3-oxoacyl-[acyl-carrier-protein] reductase (n-C14:0) (EC 1.1.1.100), encoded by Aeromonas_hydrophila_AH10__.RAST.CDS.321 or Aeromonas_hydrophila_AH10__.RAST.CDS.2328 or Aeromonas_hydrophila_AH10__.RAST.CDS.2303.
- (R)-3-Hydroxytetradecanoyl-[acyl-carrier protein] -> H2O + trans-Tetradec-2-enoyl-[acyl-carrier protein] in the cytosol. 3-hydroxyacyl-[acyl-carrier-protein] dehydratase (n-C14:0) (EC 4.2.1.59), no gene assigned.
- H+ + NADH + trans-Tetradec-2-enoyl-[acyl-carrier protein] -> Myristoyl-ACP (n-C14:0ACP) + NAD+ in the cytosol. enoyl-[acyl-carrier-protein] reductase (NADH) (n-C14:0) (EC 1.3.1.9), no gene assigned.
- H+ + Malonyl-[acyl-carrier protein] + Myristoyl-ACP (n-C14:0ACP) -> 3-Oxohexadecanoyl-[acyl-carrier protein] + acyl carrier protein + CO2 in the cytosol. 3-oxoacyl-[acyl-carrier-protein] synthase (n-C16:0) (EC 2.3.1.41), encoded by (Aeromonas_hydrophila_AH10__.RAST.CDS.2305 and (Aeromonas_hydrophila_AH10__.RAST.CDS.2301 or Aeromonas_hydrophila_AH10__.RAST.CDS.3597)) or Aeromonas_hydrophila_AH10__.RAST.CDS.2597.
- 3-Oxohexadecanoyl-[acyl-carrier protein] + H+ + NADPH <-> R-3-hydroxypalmitoyl-[acyl-carrier protein] + NADP+ in the cytosol. 3-oxoacyl-[acyl-carrier-protein] reductase (n-C16:0) (EC 1.1.1.100), encoded by Aeromonas_hydrophila_AH10__.RAST.CDS.2328 or Aeromonas_hydrophila_AH10__.RAST.CDS.2303 or Aeromonas_hydrophila_AH10__.RAST.CDS.321.
- acyl carrier protein + CO2 + H2O + Myristoyl-ACP (n-C14:0ACP) + 2 NADP+ -> Dodecanoyl-ACP (n-C12:0ACP) + 3 H+ + Malonyl-[acyl-carrier protein] + 2 NADPH in the cytosol. Fatty-acyl-ACP synthase (n-C14:0ACP), reversed, no gene assigned.
- H+ + Malonyl-[acyl-carrier protein] + Octanoyl-ACP (n-C8:0ACP) -> 3-Oxodecanoyl-[acyl-carrier protein] + acyl carrier protein + CO2 in the cytosol. 3-oxoacyl-[acyl-carrier-protein] synthase (n-C10:0) (EC 2.3.1.41), encoded by (Aeromonas_hydrophila_AH10__.RAST.CDS.2305 and (Aeromonas_hydrophila_AH10__.RAST.CDS.3597 or Aeromonas_hydrophila_AH10__.RAST.CDS.2301)) or Aeromonas_hydrophila_AH10__.RAST.CDS.2597.
- 3-Oxodecanoyl-[acyl-carrier protein] + H+ + NADPH <-> (R)-3-Hydroxydecanoyl-[acyl-carrier protein] + NADP+ in the cytosol. 3-oxoacyl-[acyl-carrier-protein] reductase (n-C10:0) (EC 1.1.1.100), encoded by Aeromonas_hydrophila_AH10__.RAST.CDS.321 or Aeromonas_hydrophila_AH10__.RAST.CDS.2328 or Aeromonas_hydrophila_AH10__.RAST.CDS.2303.
- 10-methyl-undecanoyl-ACP + H+ + Malonyl-[acyl-carrier protein] -> 12-methyl-3-oxo-tridecanoyl-ACP + acyl carrier protein + CO2 in the cytosol. 10-methyl-undecanoyl-ACPmalonyl-[acyl-carrier-protein] C-acyltransferase (decarboxylating) (EC 2.3.1.41), encoded by (Aeromonas_hydrophila_AH10__.RAST.CDS.3597 or Aeromonas_hydrophila_AH10__.RAST.CDS.2301) and Aeromonas_hydrophila_AH10__.RAST.CDS.2305.
- 12-methyl-3-oxo-tridecanoyl-ACP + H+ + NADPH <-> 12-methyl-3-hydroxy-tridecanoyl-ACP + NADP+ in the cytosol. 12-methyl-3-oxo-tridecanoyl-ACPNADP+ oxidoreductase (EC 1.1.1.100), encoded by Aeromonas_hydrophila_AH10__.RAST.CDS.2328 or Aeromonas_hydrophila_AH10__.RAST.CDS.2303 or Aeromonas_hydrophila_AH10__.RAST.CDS.321.
- 10-methyl-dodecanoyl-ACP + H+ + Malonyl-[acyl-carrier protein] -> 12-methyl-3-oxo-tetra-decanoyl-ACP + acyl carrier protein + CO2 in the cytosol. 10-methyl-dodecanoyl-ACPmalonyl-[acyl-carrier-protein] C-acyltransferase (decarboxylating) (EC 2.3.1.41), encoded by Aeromonas_hydrophila_AH10__.RAST.CDS.2305 and (Aeromonas_hydrophila_AH10__.RAST.CDS.3597 or Aeromonas_hydrophila_AH10__.RAST.CDS.2301).
- 12-methyl-3-oxo-tetra-decanoyl-ACP + H+ + NADPH <-> 12-methyl-3-hydroxy-tetra-decanoyl-ACP + NADP+ in the cytosol. 12-methyl-3-oxo-tetra-decanoyl-ACPNADP+ oxidoreductase (EC 1.1.1.100), encoded by Aeromonas_hydrophila_AH10__.RAST.CDS.321 or Aeromonas_hydrophila_AH10__.RAST.CDS.2328 or Aeromonas_hydrophila_AH10__.RAST.CDS.2303.
- 12-methyl-3-hydroxy-tetra-decanoyl-ACP -> 12-methyl-trans-tetra-dec-2-enoyl-ACP + H2O in the cytosol. 12-methyl-3-hydroxy-tetra-decanoyl-ACP hydro-lyase (EC 4.2.1.59), no gene assigned.
- 12-methyl-trans-tetra-dec-2-enoyl-ACP + H+ + NADH -> 12-methyl-tetra-decanoyl-ACP + NAD+ in the cytosol. 12-methyl-trans-tetra-dec-2-enoyl-ACPNAD+ oxidoreductase (A-specific) (EC 1.3.1.9), no gene assigned.
- 12-methyl-tetra-decanoyl-ACP + H+ + Malonyl-[acyl-carrier protein] -> 14-methyl-3-oxo-hexa-decanoyl-ACP + acyl carrier protein + CO2 in the cytosol. 12-methyl-tetra-decanoyl-ACPmalonyl-[acyl-carrier-protein] C-acyltransferase (decarboxylating) (EC 2.3.1.41), encoded by Aeromonas_hydrophila_AH10__.RAST.CDS.2305 and (Aeromonas_hydrophila_AH10__.RAST.CDS.2301 or Aeromonas_hydrophila_AH10__.RAST.CDS.3597).
- 14-methyl-3-oxo-hexa-decanoyl-ACP + H+ + NADPH <-> 14-methyl-3-hydroxy-hexa-decanoyl-ACP + NADP+ in the cytosol. 14-methyl-3-oxo-hexa-decanoyl-ACPNADP+ oxidoreductase (EC 1.1.1.100), encoded by Aeromonas_hydrophila_AH10__.RAST.CDS.2328 or Aeromonas_hydrophila_AH10__.RAST.CDS.2303 or Aeromonas_hydrophila_AH10__.RAST.CDS.321.
- 14-methyl-3-hydroxy-hexa-decanoyl-ACP -> 14-methyl-trans-hexa-dec-2-enoyl-ACP + H2O in the cytosol. 14-methyl-3-hydroxy-hexa-decanoyl-ACP hydro-lyase (EC 4.2.1.59), no gene assigned.
- 14-methyl-trans-hexa-dec-2-enoyl-ACP + H+ + NADPH -> 14-methyl-hexa-decanoyl-ACP + NADP+ in the cytosol. 14mtpalm2eACP[c][e]:nad[c]P+ oxidoreductase (A-specific) (EC 1.3.1.10), no gene assigned.
- 11-methyl-dodecanoyl-ACP + H+ + Malonyl-[acyl-carrier protein] -> 13-methyl-3-oxo-tetra-decanoyl-ACP + acyl carrier protein + CO2 in the cytosol. 11-methyl-dodecanoyl-ACPmalonyl-[acyl-carrier-protein] C-acyltransferase (decarboxylating) (EC 2.3.1.41), encoded by Aeromonas_hydrophila_AH10__.RAST.CDS.2305 and (Aeromonas_hydrophila_AH10__.RAST.CDS.2301 or Aeromonas_hydrophila_AH10__.RAST.CDS.3597).
- 13-methyl-3-oxo-tetra-decanoyl-ACP + H+ + NADPH <-> 13-methyl-3-hydroxy-tetra-decanoyl-ACP + NADP+ in the cytosol. 13-methyl-3-oxo-tetra-decanoyl-ACPNADP+ oxidoreductase (EC 1.1.1.100), encoded by Aeromonas_hydrophila_AH10__.RAST.CDS.2328 or Aeromonas_hydrophila_AH10__.RAST.CDS.2303 or Aeromonas_hydrophila_AH10__.RAST.CDS.321.
- 13-methyl-3-hydroxy-tetra-decanoyl-ACP -> 13-methyl-trans-tetra-dec-2-enoyl-ACP + H2O in the cytosol. 13-methyl-3-hydroxy-tetra-decanoyl-ACP hydro-lyase (EC 4.2.1.59), no gene assigned.
- 13-methyl-trans-tetra-dec-2-enoyl-ACP + H+ + NADH -> 13-methyl-tetra-decanoyl-ACP + NAD+ in the cytosol. 13-methyl-trans-tetra-dec-2-enoyl-ACPNAD+ oxidoreductase (A-specific) (EC 1.3.1.9), no gene assigned.
- 13-methyl-tetra-decanoyl-ACP + H+ + Malonyl-[acyl-carrier protein] -> 15-methyl-3-oxo-hexa-decanoyl-ACP + acyl carrier protein + CO2 in the cytosol. 13-methyl-tetra-decanoyl-ACPmalonyl-[acyl-carrier-protein] C-acyltransferase (decarboxylating) (EC 2.3.1.41), encoded by Aeromonas_hydrophila_AH10__.RAST.CDS.2305 and (Aeromonas_hydrophila_AH10__.RAST.CDS.2301 or Aeromonas_hydrophila_AH10__.RAST.CDS.3597).
- 15-methyl-3-oxo-hexa-decanoyl-ACP + H+ + NADPH <-> 15-methyl-3-hydroxy-hexa-decanoyl-ACP + NADP+ in the cytosol. 15-methyl-3-oxo-hexa-decanoyl-ACPNADP+ oxidoreductase (EC 1.1.1.100), encoded by Aeromonas_hydrophila_AH10__.RAST.CDS.2303 or Aeromonas_hydrophila_AH10__.RAST.CDS.2328 or Aeromonas_hydrophila_AH10__.RAST.CDS.321.
- 15-methyl-3-hydroxy-hexa-decanoyl-ACP -> 15-methyl-trans-hexa-dec-2-enoyl-ACP + H2O in the cytosol. 15-methyl-3-hydroxy-hexa-decanoyl-ACP hydro-lyase (EC 4.2.1.59), no gene assigned.
- 15-methyl-trans-hexa-dec-2-enoyl-ACP + H+ + NADPH -> 15-methyl-hexa-decanoyl-ACP + NADP+ in the cytosol. 15mtpalm2eACP[c][e]:nad[c]P+ oxidoreductase (A-specific) (EC 1.3.1.10), no gene assigned.
- 12-methyl-tridecanoyl-ACP + H+ + Malonyl-[acyl-carrier protein] -> 14-methyl-3-oxo-pentadecanoyl-ACP + acyl carrier protein + CO2 in the cytosol. 12-methyl-tridecanoyl-ACPmalonyl-[acyl-carrier-protein] C-acyltransferase (decarboxylating) (EC 2.3.1.41), encoded by Aeromonas_hydrophila_AH10__.RAST.CDS.2305 and (Aeromonas_hydrophila_AH10__.RAST.CDS.2301 or Aeromonas_hydrophila_AH10__.RAST.CDS.3597).
- 14-methyl-3-oxo-pentadecanoyl-ACP + H+ + NADPH <-> 14-methyl-3-hydroxy-pentadecanoyl-ACP + NADP+ in the cytosol. 14-methyl-3-oxo-pentadecanoyl-ACPNADP+ oxidoreductase (EC 1.1.1.100), encoded by Aeromonas_hydrophila_AH10__.RAST.CDS.321 or Aeromonas_hydrophila_AH10__.RAST.CDS.2328 or Aeromonas_hydrophila_AH10__.RAST.CDS.2303.
- H+ + Malonyl-[acyl-carrier protein] + Palmitoyl-ACP (n-C16:0ACP) -> 3-Oxooctadecanoyl-[acyl-carrier protein] + acyl carrier protein + CO2 in the cytosol. 3-oxoacyl-[acyl-carrier-protein] synthase (n-C18:0) (EC 2.3.1.41), encoded by (Aeromonas_hydrophila_AH10__.RAST.CDS.3597 or Aeromonas_hydrophila_AH10__.RAST.CDS.2301) and Aeromonas_hydrophila_AH10__.RAST.CDS.2305.
- 3-Oxooctadecanoyl-[acyl-carrier protein] + H+ + NADPH <-> (R)-3-Hydroxyoctadecanoyl-[acyl-carrier protein] + NADP+ in the cytosol. 3-oxoacyl-[acyl-carrier-protein] reductase (n-C18:0) (EC 1.1.1.100), encoded by Aeromonas_hydrophila_AH10__.RAST.CDS.2328 or Aeromonas_hydrophila_AH10__.RAST.CDS.2303 or Aeromonas_hydrophila_AH10__.RAST.CDS.321.
- (R)-3-Hydroxyoctadecanoyl-[acyl-carrier protein] -> H2O + trans-octadec-2-enoyl-[acyl-carrier protein] in the cytosol. 3-hydroxyacyl-[acyl-carrier-protein] dehydratase (n-C18:0) (EC 4.2.1.59), no gene assigned.
- H+ + NADH + trans-octadec-2-enoyl-[acyl-carrier protein] -> NAD+ + Octadecanoyl-ACP (n-C18:0ACP) in the cytosol. enoyl-[acyl-carrier-protein] reductase (NADH) (n-C18:0) (EC 1.3.1.9), no gene assigned.
- 2-methylpropionyl-ACP,isobutyryl-ACP + H+ + Malonyl-[acyl-carrier protein] -> 4-methyl-3-oxo-pentanoyl-ACP + acyl carrier protein + CO2 in the cytosol. 2-methylpropionyl-ACPmalonyl-[acyl-carrier-protein] C-acyltransferase (decarboxylating) (EC 2.3.1.41), encoded by Aeromonas_hydrophila_AH10__.RAST.CDS.2305 and (Aeromonas_hydrophila_AH10__.RAST.CDS.3597 or Aeromonas_hydrophila_AH10__.RAST.CDS.2301).
- 4-methyl-3-oxo-pentanoyl-ACP + H+ + NADPH <-> 4-methyl-3-hydroxy-pentanoyl-ACP + NADP+ in the cytosol. 4-methyl-3-oxo-pentanoyl-ACPNADP+ oxidoreductase (EC 1.1.1.100), encoded by Aeromonas_hydrophila_AH10__.RAST.CDS.321 or Aeromonas_hydrophila_AH10__.RAST.CDS.2328 or Aeromonas_hydrophila_AH10__.RAST.CDS.2303.
- 3-methylbutanoyl-ACP,isovaleryl-ACP + H+ + Malonyl-[acyl-carrier protein] -> 5-methyl-3-oxo-hexanoyl-ACP + acyl carrier protein + CO2 in the cytosol. 3-methylbutanoyl-ACPmalonyl-[acyl-carrier-protein] C-acyltransferase (decarboxylating) (EC 2.3.1.41), encoded by Aeromonas_hydrophila_AH10__.RAST.CDS.2305 and (Aeromonas_hydrophila_AH10__.RAST.CDS.3597 or Aeromonas_hydrophila_AH10__.RAST.CDS.2301).
- 5-methyl-3-oxo-hexanoyl-ACP + H+ + NADPH <-> 5-methyl-3-hydroxy-hexanoyl-ACP + NADP+ in the cytosol. 5-methyl-3-oxo-hexanoyl-ACPNADP+ oxidoreductase (EC 1.1.1.100), encoded by Aeromonas_hydrophila_AH10__.RAST.CDS.321 or Aeromonas_hydrophila_AH10__.RAST.CDS.2328 or Aeromonas_hydrophila_AH10__.RAST.CDS.2303.
- 5-methyl-3-hydroxy-hexanoyl-ACP -> 5-methyl-trans-hex-2-enoyl-ACP + H2O in the cytosol. 5-methyl-3-hydroxy-hexanoyl-ACP hydro-lyase (EC 4.2.1.59), no gene assigned.
- 5-methyl-trans-hex-2-enoyl-ACP + H+ + NADPH -> 5-methyl-hexanoyl-ACP + NADP+ in the cytosol. 5mthex2eACP[c][e]:nad[c]P+ oxidoreductase (A-specific) (EC 1.3.1.10), no gene assigned.
- 5-methyl-hexanoyl-ACP + H+ + Malonyl-[acyl-carrier protein] -> 7-methyl-3-oxo-octanoyl-ACP + acyl carrier protein + CO2 in the cytosol. 5-methyl-hexanoyl-ACPmalonyl-[acyl-carrier-protein] C-acyltransferase (decarboxylating) (EC 2.3.1.41), encoded by Aeromonas_hydrophila_AH10__.RAST.CDS.2305 and (Aeromonas_hydrophila_AH10__.RAST.CDS.3597 or Aeromonas_hydrophila_AH10__.RAST.CDS.2301).
- 7-methyl-3-oxo-octanoyl-ACP + H+ + NADPH <-> 7-methyl-3-hydroxy-octanoyl-ACP + NADP+ in the cytosol. 7-methyl-3-oxo-octanoyl-ACPNADP+ oxidoreductase (EC 1.1.1.100), encoded by Aeromonas_hydrophila_AH10__.RAST.CDS.321 or Aeromonas_hydrophila_AH10__.RAST.CDS.2328 or Aeromonas_hydrophila_AH10__.RAST.CDS.2303.
- 7-methyl-3-hydroxy-octanoyl-ACP -> 7-methyl-trans-oct-2-enoyl-ACP + H2O in the cytosol. 7-methyl-3-hydroxy-octanoyl-ACP hydro-lyase (EC 4.2.1.59), no gene assigned.
- 7-methyl-trans-oct-2-enoyl-ACP + H+ + NADPH -> 7-methyl-octanoyl-ACP + NADP+ in the cytosol. 7mtoct2eACP[c][e]:nad[c]P+ oxidoreductase (A-specific) (EC 1.3.1.10), no gene assigned.
- 7-methyl-octanoyl-ACP + H+ + Malonyl-[acyl-carrier protein] -> 9-methyl-3-oxo-decanoyl-ACP + acyl carrier protein + CO2 in the cytosol. 7-methyl-octanoyl-ACPmalonyl-[acyl-carrier-protein] C-acyltransferase (decarboxylating) (EC 2.3.1.41), encoded by (Aeromonas_hydrophila_AH10__.RAST.CDS.2301 or Aeromonas_hydrophila_AH10__.RAST.CDS.3597) and Aeromonas_hydrophila_AH10__.RAST.CDS.2305.
- 9-methyl-3-oxo-decanoyl-ACP + H+ + NADPH <-> 9-methyl-3-hydroxy-decanoyl-ACP + NADP+ in the cytosol. 9-methyl-3-oxo-decanoyl-ACPNADP+ oxidoreductase (EC 1.1.1.100), encoded by Aeromonas_hydrophila_AH10__.RAST.CDS.321 or Aeromonas_hydrophila_AH10__.RAST.CDS.2328 or Aeromonas_hydrophila_AH10__.RAST.CDS.2303.
- 9-methyl-3-hydroxy-decanoyl-ACP -> 9-methyl-trans-dec-2-enoyl-ACP + H2O in the cytosol. 9-methyl-3-hydroxy-decanoyl-ACP hydro-lyase (EC 4.2.1.59), no gene assigned.
- 9-methyl-trans-dec-2-enoyl-ACP + H+ + NADH -> 9-methyl-decanoyl-ACP + NAD+ in the cytosol. 9-methyl-trans-dec-2-enoyl-ACPNAD+ oxidoreductase (A-specific) (EC 1.3.1.9), no gene assigned.
- 9-methyl-decanoyl-ACP + H+ + Malonyl-[acyl-carrier protein] -> 11-methyl-3-oxo-dodecanoyl-ACP + acyl carrier protein + CO2 in the cytosol. 9-methyl-decanoyl-ACPmalonyl-[acyl-carrier-protein] C-acyltransferase (decarboxylating) (EC 2.3.1.41), encoded by Aeromonas_hydrophila_AH10__.RAST.CDS.2305 and (Aeromonas_hydrophila_AH10__.RAST.CDS.3597 or Aeromonas_hydrophila_AH10__.RAST.CDS.2301).
- 11-methyl-3-oxo-dodecanoyl-ACP + H+ + NADPH <-> 11-methyl-3-hydroxy-dodecanoyl-ACP + NADP+ in the cytosol. 11-methyl-3-oxo-dodecanoyl-ACPNADP+ oxidoreductase (EC 1.1.1.100), encoded by Aeromonas_hydrophila_AH10__.RAST.CDS.321 or Aeromonas_hydrophila_AH10__.RAST.CDS.2328 or Aeromonas_hydrophila_AH10__.RAST.CDS.2303.
- 11-methyl-3-hydroxy-dodecanoyl-ACP -> 11-methyl-trans-dodec-2-enoyl-ACP + H2O in the cytosol. 11-methyl-3-hydroxy-dodecanoyl-ACP hydro-lyase (EC 4.2.1.59), no gene assigned.
- 11-methyl-trans-dodec-2-enoyl-ACP + H+ + NADH -> 11-methyl-dodecanoyl-ACP + NAD+ in the cytosol. 11-methyl-trans-dodec-2-enoyl-ACPNAD+ oxidoreductase (A-specific) (EC 1.3.1.9), no gene assigned.
- 2-methylbutanoyl-ACP,2-methylbutyryl-ACP + H+ + Malonyl-[acyl-carrier protein] -> 4-methyl-3-oxo-hexanoyl-ACP + acyl carrier protein + CO2 in the cytosol. 4-methyl-3-oxo-hexanoyl-ACPmalonyl-[acyl-carrier-protein] C-acyltransferase (decarboxylating) (EC 2.3.1.41), encoded by (Aeromonas_hydrophila_AH10__.RAST.CDS.2301 or Aeromonas_hydrophila_AH10__.RAST.CDS.3597) and Aeromonas_hydrophila_AH10__.RAST.CDS.2305.
- 4-methyl-3-oxo-hexanoyl-ACP + H+ + NADPH <-> 4-methyl-3-hydroxy-hexanoyl-ACP + NADP+ in the cytosol. 4-methyl-3-oxo-hexanoyl-ACPNADP+ oxidoreductase (EC 1.1.1.100), encoded by Aeromonas_hydrophila_AH10__.RAST.CDS.2328 or Aeromonas_hydrophila_AH10__.RAST.CDS.2303 or Aeromonas_hydrophila_AH10__.RAST.CDS.321.
- 4-methyl-3-hydroxy-hexanoyl-ACP -> 4-methyl-trans-hex-2-enoyl-ACP + H2O in the cytosol. 4-methyl-3-hydroxy-hexanoyl-ACP hydro-lyase (EC 4.2.1.59), no gene assigned.
- 4-methyl-trans-hex-2-enoyl-ACP + H+ + NADPH -> 4-methyl-hexanoyl-ACP + NADP+ in the cytosol. 4mthex2eACP[c][e]:nad[c]P+ oxidoreductase (A-specific) (EC 1.3.1.10), no gene assigned.
- 4-methyl-hexanoyl-ACP + H+ + Malonyl-[acyl-carrier protein] -> 6-methyl-3-oxo-octanoyl-ACP + acyl carrier protein + CO2 in the cytosol. 4-methyl-hexanoyl-ACPmalonyl-[acyl-carrier-protein] C-acyltransferase (decarboxylating) (EC 2.3.1.41), encoded by (Aeromonas_hydrophila_AH10__.RAST.CDS.3597 or Aeromonas_hydrophila_AH10__.RAST.CDS.2301) and Aeromonas_hydrophila_AH10__.RAST.CDS.2305.
- 6-methyl-3-oxo-octanoyl-ACP + H+ + NADPH <-> 6-methyl-3-hydroxy-octanoyl-ACP + NADP+ in the cytosol. 6-methyl-3-oxo-octanoyl-ACPNADP+ oxidoreductase (EC 1.1.1.100), encoded by Aeromonas_hydrophila_AH10__.RAST.CDS.321 or Aeromonas_hydrophila_AH10__.RAST.CDS.2303 or Aeromonas_hydrophila_AH10__.RAST.CDS.2328.
- 6-methyl-3-hydroxy-octanoyl-ACP -> 6-methyl-trans-oct-2-enoyl-ACP + H2O in the cytosol. 6-methyl-3-hydroxy-octanoyl-ACP hydro-lyase (EC 4.2.1.59), no gene assigned.
- 6-methyl-trans-oct-2-enoyl-ACP + H+ + NADH -> 6-methyl-octanoyl-ACP + NAD+ in the cytosol. 6-methyl-trans-oct-2-enoyl-ACPNAD+ oxidoreductase (A-specific) (EC 1.3.1.9), no gene assigned.
- 6-methyl-octanoyl-ACP + H+ + Malonyl-[acyl-carrier protein] -> 8-methyl-3-oxo-decanoyl-ACP + acyl carrier protein + CO2 in the cytosol. 6-methyl-octanoyl-ACPmalonyl-[acyl-carrier-protein] C-acyltransferase (decarboxylating) (EC 2.3.1.41), encoded by Aeromonas_hydrophila_AH10__.RAST.CDS.2305 and (Aeromonas_hydrophila_AH10__.RAST.CDS.2301 or Aeromonas_hydrophila_AH10__.RAST.CDS.3597).
- 8-methyl-3-oxo-decanoyl-ACP + H+ + NADPH <-> 8-methyl-3-hydroxy-decanoyl-ACP + NADP+ in the cytosol. 8-methyl-3-oxo-decanoyl-ACPNADP+ oxidoreductase (EC 1.1.1.100), encoded by Aeromonas_hydrophila_AH10__.RAST.CDS.2328 or Aeromonas_hydrophila_AH10__.RAST.CDS.2303 or Aeromonas_hydrophila_AH10__.RAST.CDS.321.
- 8-methyl-3-hydroxy-decanoyl-ACP -> 8-methyl-trans-dec-2-enoyl-ACP + H2O in the cytosol. 8-methyl-3-hydroxy-decanoyl-ACP hydro-lyase (EC 4.2.1.59), no gene assigned.
- 8-methyl-trans-dec-2-enoyl-ACP + H+ + NADH -> 8-methyl-decanoyl-ACP + NAD+ in the cytosol. 8-methyl-trans-dec-2-enoyl-ACPNAD+ oxidoreductase (A-specific) (EC 1.3.1.9), no gene assigned.
- 8-methyl-decanoyl-ACP + H+ + Malonyl-[acyl-carrier protein] -> 10-methyl-3-oxo-dodecanoyl-ACP + acyl carrier protein + CO2 in the cytosol. 8-methyl-decanoyl-ACPmalonyl-[acyl-carrier-protein] C-acyltransferase (decarboxylating) (EC 2.3.1.41), encoded by (Aeromonas_hydrophila_AH10__.RAST.CDS.2301 or Aeromonas_hydrophila_AH10__.RAST.CDS.3597) and Aeromonas_hydrophila_AH10__.RAST.CDS.2305.
- 10-methyl-3-oxo-dodecanoyl-ACP + H+ + NADPH <-> 10-methyl-3-hydroxy-dodecanoyl-ACP + NADP+ in the cytosol. 10-methyl-3-oxo-dodecanoyl-ACPNADP+ oxidoreductase (EC 1.1.1.100), encoded by Aeromonas_hydrophila_AH10__.RAST.CDS.2303 or Aeromonas_hydrophila_AH10__.RAST.CDS.2328 or Aeromonas_hydrophila_AH10__.RAST.CDS.321.
- 10-methyl-3-hydroxy-dodecanoyl-ACP -> 10-methyl-trans-dodec-2-enoyl-ACP + H2O in the cytosol. 10-methyl-3-hydroxy-dodecanoyl-ACP hydro-lyase (EC 4.2.1.59), no gene assigned.
- 10-methyl-trans-dodec-2-enoyl-ACP + H+ + NADPH -> 10-methyl-dodecanoyl-ACP + NADP+ in the cytosol. 10mtddec2eACP[c][e]:nad[c]P+ oxidoreductase (A-specific) (EC 1.3.1.10), no gene assigned.
- 4-methyl-pentanoyl-ACP + H+ + Malonyl-[acyl-carrier protein] -> 6-methyl-3-oxo-heptanoyl-ACP + acyl carrier protein + CO2 in the cytosol. 4-methyl-pentanoyl-ACPmalonyl-[acyl-carrier-protein] C-acyltransferase (decarboxylating) (EC 2.3.1.41), encoded by Aeromonas_hydrophila_AH10__.RAST.CDS.2305 and (Aeromonas_hydrophila_AH10__.RAST.CDS.3597 or Aeromonas_hydrophila_AH10__.RAST.CDS.2301).
- 6-methyl-3-oxo-heptanoyl-ACP + H+ + NADPH <-> 6-methyl-3-hydroxy-heptanoyl-ACP + NADP+ in the cytosol. 6-methyl-3-oxo-heptanoyl-ACPNADP+ oxidoreductase (EC 1.1.1.100), encoded by Aeromonas_hydrophila_AH10__.RAST.CDS.321 or Aeromonas_hydrophila_AH10__.RAST.CDS.2328 or Aeromonas_hydrophila_AH10__.RAST.CDS.2303.
- Butyryl-ACP (n-C4:0ACP) + H+ + Malonyl-[acyl-carrier protein] -> 3-Oxohexanoyl-[acyl-carrier protein] + acyl carrier protein + CO2 in the cytosol. 3-oxoacyl-[acyl-carrier-protein] synthase (n-C6:0) (EC 2.3.1.41), encoded by (Aeromonas_hydrophila_AH10__.RAST.CDS.2305 and (Aeromonas_hydrophila_AH10__.RAST.CDS.3597 or Aeromonas_hydrophila_AH10__.RAST.CDS.2301)) or Aeromonas_hydrophila_AH10__.RAST.CDS.2597.
- 3-Oxohexanoyl-[acyl-carrier protein] + H+ + NADPH <-> (R)-3-Hydroxyhexanoyl-[acyl-carrier protein] + NADP+ in the cytosol. 3-oxoacyl-[acyl-carrier-protein] reductase (n-C6:0) (EC 1.1.1.100), encoded by Aeromonas_hydrophila_AH10__.RAST.CDS.321 or Aeromonas_hydrophila_AH10__.RAST.CDS.2303 or Aeromonas_hydrophila_AH10__.RAST.CDS.2328.
- (R)-3-Hydroxyhexanoyl-[acyl-carrier protein] -> H2O + trans-Hex-2-enoyl-[acyl-carrier protein] in the cytosol. 3-hydroxyacyl-[acyl-carrier-protein] dehydratase (n-C6:0) (EC 4.2.1.59), no gene assigned.
- H+ + NADH + trans-Hex-2-enoyl-[acyl-carrier protein] -> Hexanoyl-ACP (n-C6:0ACP) + NAD+ in the cytosol. enoyl-[acyl-carrier-protein] reductase (NADH) (n-C6:0) (EC 1.3.1.9), no gene assigned.
- H+ + Hexanoyl-ACP (n-C6:0ACP) + Malonyl-[acyl-carrier protein] -> 3-Oxooctanoyl-[acyl-carrier protein] + acyl carrier protein + CO2 in the cytosol. 3-oxoacyl-[acyl-carrier-protein] synthase (n-C8:0) (EC 2.3.1.41), encoded by ((Aeromonas_hydrophila_AH10__.RAST.CDS.2301 or Aeromonas_hydrophila_AH10__.RAST.CDS.3597) and Aeromonas_hydrophila_AH10__.RAST.CDS.2305) or Aeromonas_hydrophila_AH10__.RAST.CDS.2597.
- 3-Oxooctanoyl-[acyl-carrier protein] + H+ + NADPH <-> (R)-3-Hydroxyoctanoyl-[acyl-carrier protein] + NADP+ in the cytosol. 3-oxoacyl-[acyl-carrier-protein] reductase (n-C8:0) (EC 1.1.1.100), encoded by Aeromonas_hydrophila_AH10__.RAST.CDS.2328 or Aeromonas_hydrophila_AH10__.RAST.CDS.2303 or Aeromonas_hydrophila_AH10__.RAST.CDS.321.
- (R)-3-Hydroxyoctanoyl-[acyl-carrier protein] -> H2O + trans-Oct-2-enoyl-[acyl-carrier protein] in the cytosol. 3-hydroxyacyl-[acyl-carrier-protein] dehydratase (n-C8:0) (EC 4.2.1.59), no gene assigned.
- H+ + NADH + trans-Oct-2-enoyl-[acyl-carrier protein] -> NAD+ + Octanoyl-ACP (n-C8:0ACP) in the cytosol. enoyl-[acyl-carrier-protein] reductase (NADH) (n-C8:0) (EC 1.3.1.9), no gene assigned.
- 6-methyl-heptanoyl-ACP + H+ + Malonyl-[acyl-carrier protein] -> 8-methyl-3-oxo-nonanoyl-ACP + acyl carrier protein + CO2 in the cytosol. 6-methyl-heptanoyl-ACPmalonyl-[acyl-carrier-protein] C-acyltransferase (decarboxylating) (EC 2.3.1.41), encoded by Aeromonas_hydrophila_AH10__.RAST.CDS.2305 and (Aeromonas_hydrophila_AH10__.RAST.CDS.3597 or Aeromonas_hydrophila_AH10__.RAST.CDS.2301).
- 8-methyl-3-oxo-nonanoyl-ACP + H+ + NADPH <-> 8-methyl-3-hydroxy-nonanoyl-ACP + NADP+ in the cytosol. 8-methyl-3-oxo-nonanoyl-ACPNADP+ oxidoreductase (EC 1.1.1.100), encoded by Aeromonas_hydrophila_AH10__.RAST.CDS.2303 or Aeromonas_hydrophila_AH10__.RAST.CDS.2328 or Aeromonas_hydrophila_AH10__.RAST.CDS.321.
- 8-methyl-nonanoyl-ACP + H+ + Malonyl-[acyl-carrier protein] -> 10-methyl-3-oxo-undecanoyl-ACP + acyl carrier protein + CO2 in the cytosol. 8-methyl-nonanoyl-ACPmalonyl-[acyl-carrier-protein] C-acyltransferase (decarboxylating) (EC 2.3.1.41), encoded by (Aeromonas_hydrophila_AH10__.RAST.CDS.3597 or Aeromonas_hydrophila_AH10__.RAST.CDS.2301) and Aeromonas_hydrophila_AH10__.RAST.CDS.2305.
- 10-methyl-3-oxo-undecanoyl-ACP + H+ + NADPH <-> 10-methyl-3-hydroxy-undecanoyl-ACP + NADP+ in the cytosol. 10-methyl-3-oxo-undecanoyl-ACPNADP+ oxidoreductase (EC 1.1.1.100), encoded by Aeromonas_hydrophila_AH10__.RAST.CDS.2328 or Aeromonas_hydrophila_AH10__.RAST.CDS.2303 or Aeromonas_hydrophila_AH10__.RAST.CDS.321.
- Acetyl-ACP + H+ + Malonyl-[acyl-carrier protein] -> acyl carrier protein + Acetoacetyl-ACP + CO2 in the cytosol. beta-ketoacyl-ACP synthase (EC 2.3.1.41), encoded by (Aeromonas_hydrophila_AH10__.RAST.CDS.2305 and (Aeromonas_hydrophila_AH10__.RAST.CDS.3597 or Aeromonas_hydrophila_AH10__.RAST.CDS.2301)) or Aeromonas_hydrophila_AH10__.RAST.CDS.2597.
- Acetoacetyl-ACP + H+ + NADPH <-> (3R)-3-Hydroxyacyl-[acyl-carrier protein] + NADP+ in the cytosol. 3-oxoacyl-[acyl-carrier-protein] reductase (n-C4:0) (EC 1.1.1.100), encoded by Aeromonas_hydrophila_AH10__.RAST.CDS.2328 or Aeromonas_hydrophila_AH10__.RAST.CDS.2303 or Aeromonas_hydrophila_AH10__.RAST.CDS.321.
- (3R)-3-Hydroxyacyl-[acyl-carrier protein] -> But-2-enoyl-[acyl-carrier protein] + H2O in the cytosol. 3-hydroxyacyl-[acyl-carrier-protein] dehydratase (n-C4:0) (EC 4.2.1.59), no gene assigned.
- But-2-enoyl-[acyl-carrier protein] + H+ + NADH -> Butyryl-ACP (n-C4:0ACP) + NAD+ in the cytosol. enoyl-[acyl-carrier-protein] reductase (NADH) (n-C4:0) (EC 1.3.1.9), no gene assigned.

Genes: Aeromonas_hydrophila_AH10__.RAST.CDS.321, Aeromonas_hydrophila_AH10__.RAST.CDS.2328, Aeromonas_hydrophila_AH10__.RAST.CDS.2303, Aeromonas_hydrophila_AH10__.RAST.CDS.2305, Aeromonas_hydrophila_AH10__.RAST.CDS.3597, Aeromonas_hydrophila_AH10__.RAST.CDS.2301, Aeromonas_hydrophila_AH10__.RAST.CDS.2597, Aeromonas_hydrophila_AH10__.RAST.CDS.3037, Aeromonas_hydrophila_AH10__.RAST.CDS.3270, Aeromonas_hydrophila_AH10__.RAST.CDS.676, Aeromonas_hydrophila_AH10__.RAST.CDS.1980, Aeromonas_hydrophila_AH10__.RAST.CDS.2071, Aeromonas_hydrophila_AH10__.RAST.CDS.1999, Aeromonas_hydrophila_AH10__.RAST.CDS.4513, Aeromonas_hydrophila_AH10__.RAST.CDS.2489, Aeromonas_hydrophila_AH10__.RAST.CDS.1105, Aeromonas_hydrophila_AH10__.RAST.CDS.3920, Aeromonas_hydrophila_AH10__.RAST.CDS.2120, Aeromonas_hydrophila_AH10__.RAST.CDS.2625, Aeromonas_hydrophila_AH10__.RAST.CDS.3701